# TOR1AIP1
Organism: Homo sapiens

Predicted complexes listed under this subunit:
1. MGAT1, TOR1AIP1 [hu.MAP3]